A KEGG organism pathway
Organism: Aureibacter tunicatorum (Prokaryotes > Bacteria > Bacteroidota > Aureibacter)
Derived from the reference map by orthology, which does not show that the pathway is active here.

## Reaction sequence 1
Step 1: L-Aspartate => 4-Phospho-L-aspartate. ATP + L-Aspartate <=> ADP + 4-Phospho-L-aspartate (R00480, EC 2.7.2.4). Catalysed by aspartate kinase: AUTU_37930; bifunctional aspartokinase / homoserine dehydrogenase 1: thrA (AUTU_38200).
Step 2: 4-Phospho-L-aspartate => L-Aspartate 4-semialdehyde. L-Aspartate 4-semialdehyde + Orthophosphate + NADP+ <=> 4-Phospho-L-aspartate + NADPH + H+ (R02291, EC 1.2.1.11). Catalysed by aspartate-semialdehyde dehydrogenase: asd (AUTU_04600).
Step 3: L-Aspartate 4-semialdehyde <=> L-Homoserine. L-Homoserine + NAD+ <=> L-Aspartate 4-semialdehyde + NADH + H+ (R01773, EC 1.1.1.3). Catalysed by bifunctional aspartokinase / homoserine dehydrogenase 1: thrA. Alternatively: L-Homoserine + NADP+ <=> L-Aspartate 4-semialdehyde + NADPH + H+ (R01775, EC 1.1.1.3). Catalysed by bifunctional aspartokinase / homoserine dehydrogenase 1: thrA.
Step 4: L-Homoserine => O-Phospho-L-homoserine. ATP + L-Homoserine <=> ADP + O-Phospho-L-homoserine (R01771, EC 2.7.1.39). Catalysed by homoserine kinase: thrB_1 (AUTU_38210); homoserine kinase type II: thrB_2 (AUTU_47570).
Step 5: O-Phospho-L-homoserine => L-Threonine. O-Phospho-L-homoserine + H2O <=> L-Threonine + Orthophosphate (R01466, EC 4.2.3.1). Catalysed by threonine synthase: AUTU_38220.

## Reaction sequence 2
Step 1: Glycine + Lipoylprotein <=> [Protein]-S8-aminomethyldihydrolipoyllysine + CO2 (R03425, EC 1.4.4.2). Catalysed by glycine cleavage system P protein (glycine dehydrogenase): gcvP (AUTU_36300).
Step 2: [Protein]-S8-aminomethyldihydrolipoyllysine + Tetrahydrofolate <=> Dihydrolipoylprotein + 5,10-Methylenetetrahydrofolate + Ammonia (R04125, EC 2.1.2.10). Catalysed by glycine cleavage system T protein (aminomethyltransferase): gcvT (AUTU_17610).
Step 3: Dihydrolipoylprotein => Lipoylprotein. Dihydrolipoylprotein + NAD+ <=> Lipoylprotein + NADH + H+ (R03815, EC 1.8.1.4). Catalysed by dihydrolipoyl dehydrogenase: lpdA2 (AUTU_35720), lpdA1 (AUTU_38590).
Step 4: From the substrate of step 2: Glycine + Tetrahydrofolate => Ammonia + 5,10-Methylenetetrahydrofolate. Glycine + Tetrahydrofolate + NAD+ <=> 5,10-Methylenetetrahydrofolate + Ammonia + CO2 + NADH + H+ (R01221, EC 1.4.1.27). Catalysed by glycine cleavage system P protein (glycine dehydrogenase): gcvP; dihydrolipoyl dehydrogenase: lpdA2, lpdA1; glycine cleavage system T protein (aminomethyltransferase): gcvT; glycine cleavage system H protein: gcvH (AUTU_02530).

## Further reactions
* Glycine <=> L-Serine. 5,10-Methylenetetrahydrofolate + Glycine + H2O <=> Tetrahydrofolate + L-Serine (R00945, EC 2.1.2.1). Catalysed by glycine hydroxymethyltransferase: glyA (AUTU_01020).
* L-Serine => Pyruvate. L-Serine <=> Pyruvate + Ammonia (R00220, EC 4.3.1.17, 4.3.1.19). Catalysed by L-serine dehydratase: AUTU_15950, AUTU_34910; threonine dehydratase: ilvA (AUTU_24660).
* 3-Phospho-D-glycerate <=> 3-Phosphonooxypyruvate. 3-Phospho-D-glycerate + NAD+ <=> 3-Phosphonooxypyruvate + NADH + H+ (R01513, EC 1.1.1.95). Catalysed by D-3-phosphoglycerate dehydrogenase / 2-oxoglutarate reductase: AUTU_10050, AUTU_16650.
* L-2,4-Diaminobutanoate => 1,3-Diaminopropane. L-2,4-Diaminobutanoate <=> 1,3-Diaminopropane + CO2 (R07650, EC 4.1.1.86). Catalysed by L-2,4-diaminobutyrate decarboxylase: AUTU_07140, AUTU_12800.
* L-Threonine <=> Glycine. L-Threonine <=> Glycine + Acetaldehyde (R00751, EC 4.1.2.48). Catalysed by threonine aldolase: ltaE (AUTU_08630), AUTU_27440.
* Glycine <=> L-2-Amino-3-oxobutanoic acid. Acetyl-CoA + Glycine <=> CoA + L-2-Amino-3-oxobutanoic acid (R00371, EC 2.3.1.29). Catalysed by glycine C-acetyltransferase: kbl (AUTU_02350), AUTU_11880, AUTU_46580.
* Aminoacetone => Methylglyoxal. Aminoacetone + H2O + Oxygen <=> Methylglyoxal + Ammonia + Hydrogen peroxide (R02529, EC 1.4.3.4). Catalysed by monoamine oxidase: AUTU_40590.
* Glycine <=> L-Allothreonine. L-Allothreonine <=> Glycine + Acetaldehyde (R06171, EC 4.1.2.48). Catalysed by threonine aldolase: ltaE, AUTU_27440.
* L-Threonine => 2-Oxobutanoate. L-Threonine <=> 2-Oxobutanoate + Ammonia (R00996, EC 4.3.1.19). Catalysed by threonine dehydratase: ilvA.
* L-Serine => Phosphatidylserine. CDP-diacylglycerol + L-Serine <=> CMP + Phosphatidylserine (R01800, EC 2.7.8.8). Catalysed by CDP-diacylglycerol---serine O-phosphatidyltransferase: AUTU_36980.
* L-Serine => L-Tryptophan. L-Serine + Indoleglycerol phosphate <=> L-Tryptophan + D-Glyceraldehyde 3-phosphate + H2O (R02722, EC 4.2.1.20). Catalysed by tryptophan synthase alpha chain: trpA (AUTU_23580); tryptophan synthase beta chain: trpB (AUTU_23590), trpB2 (AUTU_35020).
* D-Glycerate => 2-Phospho-D-glycerate. D-Glycerate + ATP <=> 2-Phospho-D-glycerate + ADP (R08572, EC 2.7.1.165). Catalysed by glycerate 2-kinase: AUTU_28920.
* 2-Phospho-D-glycerate <=> 3-Phospho-D-glycerate (R01518, EC 5.4.2.11, 5.4.2.12). Catalysed by 2,3-bisphosphoglycerate-dependent phosphoglycerate mutase: gpmA (AUTU_22930); 2,3-bisphosphoglycerate-independent phosphoglycerate mutase: gpmI (AUTU_36370).

The pathway described above: Glycine, serine and threonine metabolism - Aureibacter tunicatorum
KEGG pathway atk00260
Class: Metabolism > Amino acid metabolism

Serine is derived from 3-phospho-D-glycerate, an intermediate of glycolysis, and glycine is derived from serine. Threonine is an essential amino acid, which animals cannot synthesize. In bacteria and plants, threonine is derived from aspartate.

## Modules complete in this genome
* Threonine biosynthesis, aspartate => homoserine => threonine (M00018)
* Glycine cleavage system (M00621)
